One subsystem of EMBL GEMs Legionella quinlivanii CDC 1442 AUS E, a genome-scale metabolic model of Legionella quinlivanii CDC 1442 AUS E: 10 reactions and 11 genes.
The model file names no subsystems; reactions are grouped by the subsystem or pathway that their identifiers have in BiGG, VMH, KEGG or MetaCyc, so a group may be only a fragment of its pathway.

1. Glucose 6-phosphate dehydrogenase, EC 1.1.1.49
   D-Glucose 6-phosphate + Nicotinamide adenine dinucleotide phosphate ⇌ 6-phospho-D-glucono-1,5-lactone + H+ + Nicotinamide adenine dinucleotide phosphate - reduced  (cytosol)
   Genes: WP_058507401.1

2. 6-phosphogluconolactonase, EC 3.1.1.31
   6-phospho-D-glucono-1,5-lactone + H2O → 6-Phospho-D-gluconate + H+  (cytosol)
   Genes: WP_058507402.1

3. 6-phosphogluconate dehydratase, EC 4.2.1.12
   6-Phospho-D-gluconate → 2-Dehydro-3-deoxy-D-gluconate 6-phosphate + H2O  (cytosol)
   Genes: WP_058507403.1

4. 2-dehydro-3-deoxy-phosphogluconate aldolase, EC 4.1.2.55
   2-Dehydro-3-deoxy-D-gluconate 6-phosphate → Glyceraldehyde 3-phosphate + Pyruvate  (cytosol)
   Genes: WP_058506686.1 or WP_058507405.1

5. Transaldolase, EC 2.2.1.2
   Glyceraldehyde 3-phosphate + Sedoheptulose 7-phosphate ⇌ D-Erythrose 4-phosphate + D-Fructose 6-phosphate  (cytosol)
   Genes: WP_058508350.1

6. Transketolase, EC 2.2.1.1
   D-Erythrose 4-phosphate + D-Xylulose 5-phosphate ⇌ D-Fructose 6-phosphate + Glyceraldehyde 3-phosphate  (cytosol)
   Genes: WP_058507167.1

7. Transketolase, EC 2.2.1.1
   Alpha-D-Ribose 5-phosphate + D-Xylulose 5-phosphate ⇌ Glyceraldehyde 3-phosphate + Sedoheptulose 7-phosphate  (cytosol)
   Genes: WP_058507167.1

8. Glucose 6 phosphate isomerase, EC 5.3.1.9
   D-Glucose 6-phosphate ⇌ Beta D glucose 6 phosphate  (cytosol)
   Genes: WP_058506758.1

9. Ribose-5-phosphate isomerase, EC 5.3.1.6
   Alpha-D-Ribose 5-phosphate ⇌ D-Ribulose 5-phosphate  (cytosol)
   Genes: WP_058507157.1 or WP_058508182.1

10. Ribulose 5-phosphate 3-epimerase, EC 5.1.3.1
   D-Ribulose 5-phosphate ⇌ D-Xylulose 5-phosphate  (cytosol)
   Genes: WP_058508663.1

Subsystem: Pentose phosphate pathway